Glycerophospholipid metabolism - Spiroplasma sabaudiense
KEGG pathway ssab00564
Organism: Spiroplasma sabaudiense (Prokaryotes > Bacteria > Mycoplasmatota > Spiroplasma)
Genes are placed on KEGG's reference pathway by orthology. The organism may not use every step.
Only part of this genome's gene assignments is listed here.
Class: Metabolism > Lipid metabolism

Reactions:
- Phosphatidate => CDP-diacylglycerol. CTP + Phosphatidate <=> Diphosphate + CDP-diacylglycerol (R01799, EC 2.7.7.41). Catalysed by phosphatidate cytidylyltransferase: cdsA (SSABA_v1c05790).
- sn-Glycerol 3-phosphate <=> Glycerone phosphate. sn-Glycerol 3-phosphate + NAD+ <=> Glycerone phosphate + NADH + H+ (R00842, EC 1.1.1.94). Catalysed by glycerol-3-phosphate dehydrogenase (NAD(P)+): gpsA (SSABA_v1c02540).
- 1-Acyl-sn-glycerol 3-phosphate => Phosphatidate. Phosphatidate + CoA <=> 1-Acyl-sn-glycerol 3-phosphate + Acyl-CoA (R02241, EC 2.3.1.51). Catalysed by 1-acyl-sn-glycerol-3-phosphate acyltransferase: plsC (SSABA_v1c05850).
- sn-Glycerol 3-phosphate <=> Glycerone phosphate. sn-Glycerol 3-phosphate + NADP+ <=> Glycerone phosphate + NADPH + H+ (R00844, EC 1.1.1.94). Catalysed by glycerol-3-phosphate dehydrogenase (NAD(P)+): gpsA.
- sn-Glycerol 3-phosphate => 1-Acyl-sn-glycerol 3-phosphate. Acyl phosphate + sn-Glycerol 3-phosphate <=> 1-Acyl-sn-glycerol 3-phosphate + Orthophosphate (R12241, EC 2.3.1.275). Catalysed by acyl phosphate:glycerol-3-phosphate acyltransferase: plsY (SSABA_v1c05010).
- CDP-diacylglycerol => Phosphatidylglycerophosphate. CDP-diacylglycerol + sn-Glycerol 3-phosphate <=> CMP + Phosphatidylglycerophosphate (R01801, EC 2.7.8.5). Catalysed by CDP-diacylglycerol---glycerol-3-phosphate 3-phosphatidyltransferase: pgsA (SSABA_v1c06780).
- Phosphatidylglycerophosphate => Phosphatidylglycerol. Phosphatidylglycerophosphate + H2O <=> Phosphatidylglycerol + Orthophosphate (R02029, EC 3.1.3.27). Catalysed by phosphatidylglycerophosphatase: yqeG (SSABA_v1c05070).
